Pyridoxal 5'-phosphate biosynthesis in Jatrophihabitans endophyticus

Class: Cofactor biosynthesis. Proteins placed by automatic annotation (unreviewed entries).

Member: pyridoxal 5'-phosphate synthase (glutamine hydrolyzing) (EC 4.3.3.6). Genes: pdxS (SAMN05443575_2457, A0A1M5LI94)
  aldehydo-D-ribose 5-phosphate + D-glyceraldehyde 3-phosphate + L-glutamine = pyridoxal 5'-phosphate + L-glutamate + phosphate + 3 H2O + H(+) [RHEA:31507]
Member: pyridoxal 5'-phosphate synthase (glutamine hydrolyzing) (EC 4.3.3.6); glutaminase (EC 3.5.1.2). Genes: pdxT (SAMN05443575_2459, A0A1M5LK66)
  aldehydo-D-ribose 5-phosphate + D-glyceraldehyde 3-phosphate + L-glutamine = pyridoxal 5'-phosphate + L-glutamate + phosphate + 3 H2O + H(+) [RHEA:31507]
  L-glutamine + H2O = L-glutamate + NH4(+) [RHEA:15889]
